Pathway: Butanoate metabolism - Cronobacter universalis
KEGG pathway cui00650
Organism: Cronobacter universalis (Prokaryotes > Bacteria > Enterobacteria > Cronobacter)
The steps and any description are KEGG's general ones. This genome's genes are matched to them by orthology.
Class: Metabolism > Carbohydrate metabolism

GABA (gamma-Aminobutyrate) shunt (module M00027, partly present)
1) L-Glutamate => 4-Aminobutanoate. Reaction R00261. No gene is listed for this step.
2) 4-Aminobutanoate <=> Succinate semialdehyde. 4-Aminobutanoate + 2-Oxoglutarate <=> Succinate semialdehyde + L-Glutamate (R01648, EC 2.6.1.19). Catalysed by 4-aminobutyrate aminotransferase: AFK65_18595; 4-aminobutyrate aminotransferase / (S)-3-amino-2-methylpropionate transaminase / 5-aminovalerate transaminase: AFK65_12760.
3) Succinate semialdehyde => Succinate. Succinate semialdehyde + NAD+ + H2O <=> Succinate + NADH + H+ (R00713, EC 1.2.1.16, 1.2.1.24). Catalysed by succinate-semialdehyde dehydrogenase / glutarate-semialdehyde dehydrogenase: gabD (AFK65_01895); succinate-semialdehyde dehydrogenase: AFK65_10230. Alternatively: Succinate semialdehyde + NADP+ + H2O <=> Succinate + NADPH + H+ (R00714, EC 1.2.1.16, 1.2.1.79). Catalysed by succinate-semialdehyde dehydrogenase / glutarate-semialdehyde dehydrogenase: gabD; succinate-semialdehyde dehydrogenase: AFK65_10230.

Further reactions
* Acetyl-CoA <=> Acetoacetyl-CoA. 2 Acetyl-CoA <=> CoA + Acetoacetyl-CoA (R00238, EC 2.3.1.9). Catalysed by acetyl-CoA C-acetyltransferase: AFK65_15840.
* Succinate <=> Fumarate. Quinone + Succinate <=> Hydroquinone + Fumarate (R02164, EC 1.3.5.1). Catalysed by succinate dehydrogenase flavoprotein subunit: sdhA (AFK65_06105); succinate dehydrogenase iron-sulfur subunit: sdhB (AFK65_06110); succinate dehydrogenase cytochrome b subunit: sdhC (AFK65_06095); succinate dehydrogenase membrane anchor subunit: sdhD (AFK65_06100); succinate dehydrogenase flavoprotein subunit: AFK65_17295; succinate dehydrogenase iron-sulfur subunit: AFK65_17300; succinate dehydrogenase subunit C: AFK65_17305; succinate dehydrogenase subunit D: AFK65_17310.
* Pyruvate => Acetyl-CoA. Acetyl-CoA + Formate <=> CoA + Pyruvate (R00212, EC 2.3.1.54). Catalysed by formate C-acetyltransferase: AFK65_06960.
* Pyruvate => (S)-2-Acetolactate. (S)-2-Acetolactate + CO2 <=> 2 Pyruvate (R00226, EC 2.2.1.6). Catalysed by acetolactate synthase I/II/III large subunit: AFK65_03530, AFK65_00845, AFK65_14050; acetolactate synthase I/III small subunit: ilvH (AFK65_03535); acetolactate synthase II small subunit: ilvM (AFK65_00850).
* (S)-2-Acetolactate => (R)-Acetoin. (S)-2-Acetolactate <=> (R)-Acetoin + CO2 (R02948, EC 4.1.1.5). Catalysed by acetolactate decarboxylase: AFK65_14055.
* (R)-Acetoin <=> (R,R)-Butane-2,3-diol. (R,R)-Butane-2,3-diol + NAD+ <=> (R)-Acetoin + NADH + H+ (R02946, EC 1.1.1.4). Catalysed by meso-butanediol dehydrogenase / (S,S)-butanediol dehydrogenase / diacetyl reductase: AFK65_14045.
* Diacetyl => (R)-Acetoin. (R)-Acetoin + NAD+ <=> Diacetyl + NADH + H+ (R02855, EC 1.1.1.303). Catalysed by meso-butanediol dehydrogenase / (S,S)-butanediol dehydrogenase / diacetyl reductase: AFK65_14045.
* Diacetyl => (S)-Acetoin. Diacetyl + NADH + H+ <=> (S)-Acetoin + NAD+ (R09078, EC 1.1.1.304). Catalysed by meso-butanediol dehydrogenase / (S,S)-butanediol dehydrogenase / diacetyl reductase: AFK65_14045; meso-butanediol dehydrogenase / (S,S)-butanediol dehydrogenase / diacetyl reductase: AFK65_09955.
* (S)-Acetoin <=> (S,S)-Butane-2,3-diol. (S,S)-Butane-2,3-diol + NAD+ <=> (S)-Acetoin + NADH + H+ (R03707, EC 1.1.1.76). Catalysed by meso-butanediol dehydrogenase / (S,S)-butanediol dehydrogenase / diacetyl reductase: AFK65_14045; meso-butanediol dehydrogenase / (S,S)-butanediol dehydrogenase / diacetyl reductase: AFK65_09955.
* Pyruvate => Acetyl-CoA. 2 Reduced ferredoxin + Acetyl-CoA + CO2 + 2 H+ <=> 2 Oxidized ferredoxin + Pyruvate + CoA (R01196, EC 1.2.7.1). Catalysed by pyruvate-ferredoxin/flavodoxin oxidoreductase: AFK65_10735.
* Butanal => Butanoyl-CoA. Butanal + CoA + NAD+ <=> Butanoyl-CoA + NADH + H+ (R01172, EC 1.2.1.10). Catalysed by acetaldehyde dehydrogenase / alcohol dehydrogenase: AFK65_11230.
* Crotonoyl-CoA <=> (S)-3-Hydroxybutanoyl-CoA. (S)-3-Hydroxybutanoyl-CoA <=> Crotonoyl-CoA + H2O (R03026, EC 4.2.1.17). Catalysed by 3-hydroxyacyl-CoA dehydrogenase / enoyl-CoA hydratase / 3-hydroxybutyryl-CoA epimerase: fadJ (AFK65_13945); 3-hydroxyacyl-CoA dehydrogenase / enoyl-CoA hydratase / 3-hydroxybutyryl-CoA epimerase / enoyl-CoA isomerase: fadB (AFK65_01475).
* (S)-3-Hydroxybutanoyl-CoA <=> Acetoacetyl-CoA. (S)-3-Hydroxybutanoyl-CoA + NAD+ <=> Acetoacetyl-CoA + NADH + H+ (R01975, EC 1.1.1.35). Catalysed by 3-hydroxyacyl-CoA dehydrogenase / enoyl-CoA hydratase / 3-hydroxybutyryl-CoA epimerase: fadJ; 3-hydroxyacyl-CoA dehydrogenase / enoyl-CoA hydratase / 3-hydroxybutyryl-CoA epimerase / enoyl-CoA isomerase: fadB.
* (S)-3-Hydroxybutanoyl-CoA <=> (R)-3-Hydroxybutanoyl-CoA (R03276, EC 5.1.2.3). Catalysed by 3-hydroxyacyl-CoA dehydrogenase / enoyl-CoA hydratase / 3-hydroxybutyryl-CoA epimerase: fadJ; 3-hydroxyacyl-CoA dehydrogenase / enoyl-CoA hydratase / 3-hydroxybutyryl-CoA epimerase / enoyl-CoA isomerase: fadB.
* 4-Hydroxybutanoic acid <=> Succinate semialdehyde. 4-Hydroxybutanoic acid + NAD+ <=> Succinate semialdehyde + NADH + H+ (R01644, EC 1.1.1.61). Catalysed by 4-hydroxybutyrate dehydrogenase / sulfolactaldehyde 3-reductase: AFK65_19600.
* meso-2,3-Butanediol <=> (R)-Acetoin. meso-2,3-Butanediol + NAD+ <=> (R)-Acetoin + NADH + H+ (R10505, EC 1.1.1.-). Catalysed by meso-butanediol dehydrogenase / (S,S)-butanediol dehydrogenase / diacetyl reductase: AFK65_14045; meso-butanediol dehydrogenase / (S,S)-butanediol dehydrogenase / diacetyl reductase: AFK65_09955.

Compounds on the reference map, across all species
Pyruvate; Acetyl-CoA; L-Glutamate; 2-Oxoglutarate; Succinate; Succinyl-CoA; Fumarate; Methanol; Butanoyl-CoA; Acetoacetate; Acetone; Succinate semialdehyde; Butanoic acid; Acetoacetyl-CoA; 4-Aminobutanoate; (S)-3-Hydroxy-3-methylglutaryl-CoA; (R)-Malate; Diacetyl; (R)-Acetoin; Crotonoyl-CoA; 4-Hydroxybutanoic acid; (R)-3-Hydroxybutanoate; (S)-3-Hydroxybutanoyl-CoA; Maleic acid; Butanal; (S)-Acetoin; Propan-2-ol; Vinylacetyl-CoA; Glutaconyl-1-CoA; Butanoylphosphate; 2-Hydroxyglutarate; (R,R)-Butane-2,3-diol; (S,S)-Butane-2,3-diol; 2-Hydroxyglutaryl-CoA; (R)-3-Hydroxybutanoyl-CoA; (R)-3-((R)-3-Hydroxybutanoyloxy)butanoate; (S)-2-Acetolactate; 1-Butanol; Poly-beta-hydroxybutyrate; 3-Butynoate; 3-Butyn-1-al; 3-Butyn-1-ol; 4-Hydroxybutyryl-CoA; Methyl acetate; meso-2,3-Butanediol; Propane; Butane

Related pathways
* Glycolysis / Gluconeogenesis; Citrate cycle (TCA cycle); Alanine, aspartate and glutamate metabolism; Arginine and proline metabolism; Pyruvate metabolism; Vitamin B6 metabolism
